MapMan bin: Amino acid metabolism > biosynthesis > pyruvate family > pyruvate-derived amino acids > leucine
Species: Galdieria sulphuraria
Database: MapMan bin assignment (Mercator4 X4, Ensembl Plants 39)
Identifier: 4.1.3.2.5
Parent bin: Amino acid metabolism > biosynthesis > pyruvate family > pyruvate-derived amino acids
Child terms with annotated genes: Amino acid metabolism > biosynthesis > pyruvate family > pyruvate-derived amino acids > leucine > 2-isopropylmalate synthase (1); Amino acid metabolism > biosynthesis > pyruvate family > pyruvate-derived amino acids > leucine > isopropylmalate isomerase dimer (2); Amino acid metabolism > biosynthesis > pyruvate family > pyruvate-derived amino acids > leucine > 3-isopropylmalate dehydrogenase (2)

Amino acid metabolism > biosynthesis > pyruvate family > pyruvate-derived amino acids > leucine > 2-isopropylmalate synthase (1):
Gasu_48120

Amino acid metabolism > biosynthesis > pyruvate family > pyruvate-derived amino acids > leucine > isopropylmalate isomerase dimer (2):
- Gasu_04390 (3-isopropylmalate dehydratase large subunit)
- Gasu_43500 (3-isopropylmalate dehydratase small subunit)

Amino acid metabolism > biosynthesis > pyruvate family > pyruvate-derived amino acids > leucine > 3-isopropylmalate dehydrogenase (2):
- Gasu_34040 (3-isopropylmalate dehydrogenase)
- Gasu_35310 (3-isopropylmalate dehydrogenase)
